GRMZM2G126646 targets
Zea mays, PlantRegMap

Family: HD-ZIP
Method: promoter motif matches that lie in conserved elements or pass the FunTFBS conservation filter

Targets with a functional binding site (FunTFBS) (5):
GRMZM2G323936, GRMZM2G306610, GRMZM2G363066, GRMZM2G475017, GRMZM2G052148

Targets with a motif in a conserved element (26):
GRMZM2G129979 GRMZM5G884894 GRMZM5G834354 GRMZM2G165679 GRMZM5G801949 GRMZM2G477221 GRMZM2G029323 GRMZM2G432738 GRMZM2G473356 GRMZM2G094497 OBF1 GRMZM2G175563 GRMZM2G144440 AC216731.3_FG001 GRMZM2G499182 GRMZM2G128315 GRMZM2G064903 GRMZM2G018929 GRMZM2G486201 GRMZM2G482046 GRMZM2G040230 GRMZM2G524711 GRMZM2G400655 GRMZM5G815900 GRMZM2G155337
GRMZM2G423959
